Target: Orc3
Organism: Rattus norvegicus (translated from human by orthology)
Identifier: F1LSH3

Regulation collected from pathway and interaction resources:
1. A6JFS7 acts on Orc3 [ACSN, HPRD, Lit-BM-17, SPIKE; PMID 15279786, 17102137, 17116885, 17296725, 17303408, 17582221, 17660363, 18590585, 19793801, 7575488, 15232106, 17145710]
2. Dbf4 acts on Orc3 [ACSN, HPRD; PMID 15279786, 17018296, 17102137, 17116885, 17296725, 17303408, 17582221, 17660363, 18590585, 19793801, 7575488, 12441400]
3. A0A8I6A6S0 acts on Orc3 [HPRD, PhosphoPoint; PMID 15232106]
4. A6J4J4 acts on Orc3 [SPIKE; PMID 17525332]
5. A0A0G2JSI8 regulates transcription of Orc3 [HTRIdb; PMID 20610535]
6. Binding partners, no direction known: A0A8I5Y509 [HPRD, Lit-BM-17, SPIKE, Wang; PMID 12614612, 15232106, 17145710]; A0A8I6A918 [HINT, HPRD, IntAct, Lit-BM-17, SPIKE, Wang; PMID 16549788, 17716973, 22398447, 15232106, 26496610, 17145710]; A0A8I6AEM5 [HPRD, Lit-BM-17, SPIKE; PMID 15232106]; A6HIV7 [HPRD, Lit-BM-17, SPIKE, Wang; PMID 15232106, 17145710]; A6JLZ2 [HPRD, Lit-BM-17, SPIKE; PMID 15232106, 17145710]; Mcm5 [HPRD, SPIKE, Wang; PMID 15232106, 17145710]; Orc2 [HINT, HPRD, IntAct, Wang; PMID 10402192, 11323433, 11395502, 16549788, 17716973, 28112645, 32808929, 33298899]; Orc3 [HINT, HPRD; PMID 28112645, 15232106]; Orc4 [HINT, HPRD, Lit-BM-17, SPIKE, Wang; PMID 11323433, 17716973, 28112645, 32808929, 33298899, 11395502, 15232106, 10402192, 15910003, 17145710]; Orc5 [HINT, HPRD, Lit-BM-17, SPIKE, Wang; PMID 11323433, 11395502, 17716973, 28112645, 32808929, 33298899, 15232106, 10402192, 17145710]; Orc6 [HINT, HPRD, IntAct, Lit-BM-17, SPIKE, Wang; PMID 11323433, 17716973, 15232106, 12614612, 15910003, 17145710]